A0A8I5ZYG7
Organism: Rattus norvegicus (translated from human by orthology)
Identifier: A0A8I5ZYG7

Regulation collected from pathway and interaction resources:
1. Lox (Protein-lysine 6-oxidase) activates A0A8I5ZYG7 [DIP, HINT, IntAct, Lit-BM-17, SIGNOR; PMID 19855011, 19570982]
2. A6HPX0 inhibits A0A8I5ZYG7 [IntAct, Lit-BM-17, SIGNOR; PMID 19570982]
3. A0A0G2JSI8 regulates transcription of A0A8I5ZYG7 [HTRIdb; PMID 20610535]
4. Foxp3 regulates transcription of A0A8I5ZYG7 [HTRIdb; PMID 20554955]
5. Nr1i2 (Nuclear receptor subfamily 1 group I member 2) induces transcription of A0A8I5ZYG7 [HTRI, HTRIdb, DoRothEA confidence D; PMID 19129222]
6. Binding partners, no direction known: A0A0G2K0E4 [HPRD, SPIKE; PMID 16189514, 16713569]; A0A8I5ZR21 [HPRD, HuRI, IntAct, SPIKE; PMID 16189514, 25416956, 32296183, 16713569]; A0A8I6GLQ3 [HINT, HuRI, IntAct; PMID 25910212, 32296183]; A6J690 [HPRD, SPIKE; PMID 16713569]; A6K0P9 [HPRD, SPIKE; PMID 16189514, 16713569]; A6K0T7 [HuRI, IntAct; PMID 25416956, 32296183]; Ammecr1 [HINT, HuRI; PMID 26871637]; Apex2 [HPRD, SPIKE; PMID 16189514, 16713569]; Atn1 [HPRD, SPIKE; PMID 16713569]; Atxn1 [HPRD, IntAct, SPIKE; PMID 16713569, 32814053]; Ccnd3 [HPRD, SPIKE; PMID 16189514, 16713569]; Ccnk [HPRD, SPIKE; PMID 16189514, 16713569]; Col8a1 [HPRD, SPIKE; PMID 16189514, 16713569]; Fam107a [HPRD, SPIKE; PMID 16189514, 17145710]; Fbln5 [IntAct, Lit-BM-17; PMID 19570982]; Glrx3 [HPRD, SPIKE; PMID 16189514, 16713569]; Hhex [HPRD, SPIKE; PMID 16189514, 16713569]; Il16 [HPRD, InnateDB, SPIKE; PMID 16189514, 16713569]; Nufip2 [HuRI, IntAct; PMID 25416956, 32296183]; Pidd1 [HPRD, SPIKE; PMID 16189514, 16713569]; Rere [HPRD, SPIKE; PMID 16713569]; Rhoxf9 [HPRD, InnateDB, SPIKE; PMID 16189514]; Rhoxf9l1 [HPRD, InnateDB, SPIKE; PMID 16189514]; Rhpn1 [HPRD, SPIKE; PMID 16189514, 16713569]; Ribc2 [HPRD, SPIKE; PMID 16189514, 16713569]; Sgtb [HPRD, HuRI, IntAct, SPIKE; PMID 16189514, 25416956, 29892012, 32296183, 16713569]; Stk16 [HuRI, IntAct; PMID 25416956, 32296183]; Tp53 [HPRD, Lit-BM-17, SPIKE; PMID 10380882, 16713569]; Ubqln1 [HPRD, HuRI, IntAct, SPIKE; PMID 16189514, 16713569, 32296183]; Zfp263 [HPRD, SPIKE; PMID 16189514, 16713569]
7. Binding partners, no direction known: Zfp426 [HPRD, SPIKE; PMID 16189514, 16713569]; Zfp638 [HPRD, SPIKE; PMID 16189514, 16713569]